Polypeptide chain elongation in Tritonibacter multivorans

Class: Protein biosynthesis. Proteins placed by automatic annotation (unreviewed entries).

Other members. Genes: efp (TRM7557_01112, A0A0P1G523)
